Organism: Micromonospora sediminicola. Proteins placed by automatic annotation (unreviewed entries).

Member: glucuronate isomerase (EC 5.3.1.12). Genes: GA0070622_3290 (A0A1A9BAU1)
  D-glucuronate = D-fructuronate [RHEA:13049]

Pathway: pentose and glucuronate interconversion (carbohydrate metabolism) in Micromonospora sediminicola.
